Organism: Dickeya poaceiphila. Proteins placed by automatic annotation (unreviewed entries).

Other members. Genes: glgX (Dpoa569_0000339, A0A5B8I175)

Pathway: glycogen degradation (glycan degradation) in Dickeya poaceiphila.
